Organism: Oryzias javanicus. Proteins placed by automatic annotation (unreviewed entries).

Sub-pathway: (S)-lactate from pyruvate
Step 1 of 1: L-lactate dehydrogenase (EC 1.1.1.27). Genes: OJAV_G00219010 (A0A3S2LL53), OJAV_G00053650 (A0A437D8S6), OJAV_G00059350 (A0A437DB99)
  (S)-lactate + NAD(+) = pyruvate + NADH + H(+) [RHEA:23444]

Pathway: pyruvate fermentation to lactate (fermentation) in Oryzias javanicus.
